# Gulosibacter molinativorax ON4

Carbohydrate-active enzymes of this genome, by CAZy family (locus or protein name [GenBank protein]).
Taxonomy ID: 256821
Lineage: cellular organisms; Bacteria; Bacillati; Actinomycetota; Actinomycetes; Micrococcales; Microbacteriaceae; Gulosibacter
Glycoside Hydrolases (GH) in 20 proteins; GlycosylTransferases (GT) in 36 proteins; Polysaccharide Lyases (PL) in 1 proteins; Carbohydrate Esterases (CE) in 2 proteins; Carbohydrate-Binding Modules (CBM) in 4 proteins

GH1
  GMOLON4_332 (BglA) [QUY61056.1]
GH3
  GMOLON4_1857 (BglB) [QUY62556.1]
GH13
  GMOLON4_40 (GlgX) [QUY60769.1]
  GMOLON4_59 (TreY) [QUY60788.1]
  GMOLON4_39 (GlgE) [QUY60768.1]
  GMOLON4_1781 (AglB) [QUY62481.1]
GH20
  GMOLON4_2793 [QUY63470.1]
GH25+CBM50+CBM50
  GMOLON4_3165 (Sle1) [QUY63837.1]
GH65
  GMOLON4_2789 (TreP) [QUY63466.1]
GH77
  GMOLON4_1331 (MalQ) [QUY62036.1]
GH79
  GMOLON4_1991 [QUY62686.1]
GH184
  GMOLON4_987 (NlpD) [QUY61698.1]
  GMOLON4_466 (LytE) [QUY61186.1]
  GMOLON4_419 (LytE) [QUY61139.1]
  GMOLON4_1602 (NlpD) [QUY62305.1]
GHnc
  GMOLON4_2350 (LpqU) [QUY63038.1]
  GMOLON4_3259 (NlpD) [QUY63930.1]
GT1
  GMOLON4_500 (OleD) [QUY61220.1]
  GMOLON4_2307 (StaG) [QUY62995.1]
GT2
  GMOLON4_67 [QUY60796.1]
  GMOLON4_2897 (Ppm1) [QUY63570.1]
  GMOLON4_2996 (WbbL) [QUY63669.1]
  GMOLON4_3002 (EpsH) [QUY63675.1]
  GMOLON4_3009 [QUY63682.1]
GT4
  GMOLON4_786 (GlgA) [QUY61498.1]
  GMOLON4_812 (MgS) [QUY61524.1]
  GMOLON4_501 (KanE) [QUY61221.1]
  GMOLON4_3010 (Msha_4) [QUY63683.1]
  GMOLON4_2942 (WcqB) [QUY63615.1]
  GMOLON4_3001 (UgtP) [QUY63674.1]
  GMOLON4_3014 (AceC) [QUY63687.1]
  GMOLON4_2992 (EpsD) [QUY63665.1]
  GMOLON4_1044 (WcmF) [QUY61753.1]
  GMOLON4_2566 (MtfB) [QUY63250.1]
  GMOLON4_2038 [QUY62729.1]
  GMOLON4_2346 (SqdX) [QUY63034.1]
  GMOLON4_2050 [QUY62741.1]
  GMOLON4_2045 (Msha_3) [QUY62736.1]
  GMOLON4_2048 (Pimb_1) [QUY62739.1]
GT4+CEnc
  GMOLON4_2794 (MshA) (fragment) [QUY63471.1]
GT4+GT4
  GMOLON4_2043 [QUY62734.1]
GT28
  GMOLON4_591 (MurG) [QUY61311.1]
GT35
  GMOLON4_1032 (GlgP) [QUY61742.1]
GT39
  GMOLON4_1489 (PmT) [QUY62192.1]
GT51
  GMOLON4_2857 (PbpD) [QUY63531.1]
GT119
  GMOLON4_590 (FtsW) [QUY61310.1]
  GMOLON4_2381 (FtsW) [QUY63068.1]
GTnc
  GMOLON4_2950 [QUY63623.1]
  GMOLON4_3004 (RfaG) [QUY63677.1]
  GMOLON4_2047 [QUY62738.1]
  GMOLON4_2058 (YkvP) [QUY62749.1]
GTnc+GT4
  GMOLON4_2057 (AcbiV) [QUY62748.1]
PLnc
  GMOLON4_2046 (fragment) [QUY62737.1]
CE14
  GMOLON4_1438 (McA) [QUY62143.1]
CBM48+GH13
  GMOLON4_60 (GlgX) [QUY60789.1]
  GMOLON4_58 (TreZ) [QUY60787.1]
  GMOLON4_38 (GlgB) [QUY60767.1]